Organism: Zea mays
Source: MapMan bin assignment (MapMan store resource 537)

Genes assigned to this bin (2):
- LOC100284501 (histone-arginine methyltransferase CARM1)
- Zm00001d022469

MapMan bin: Chromatin organisation > post-translational histone modification > histone methylation > arginine methylation > histone methylase (PRMT4)
Identifier: 12.3.1.2.2
Parent bin: Chromatin organisation > post-translational histone modification > histone methylation > arginine methylation
